Entner-Doudoroff pathway in Nonomuraea terrae

Class: Carbohydrate metabolism. Proteins placed by automatic annotation (unreviewed entries).

Member: phosphogluconate dehydratase (EC 4.2.1.12). Genes: edd (E1286_33640, A0A4V2YK19)
  6-phospho-D-gluconate = 2-dehydro-3-deoxy-6-phospho-D-gluconate + H2O [RHEA:17277]
